MapMan bin: RNA biosynthesis > transcriptional regulation > NF-Y transcription factor complex > component NF-YA
Species: Glycine max
Database: MapMan bin assignment (MapMan store resource 533)
Identifier: 15.5.49.1
Parent bin: RNA biosynthesis > transcriptional regulation > NF-Y transcription factor complex

Genes assigned to this bin (21):
- NF-YA13 (nuclear transcription factor Y subunit A-13)
- glyma.15g173300
- NF-YA01 (nuclear transcription factor Y subunit A-1)
- NF-YA12 (nuclear transcription factor Y subunit A-12)
- NF-YA10 (nuclear transcription factor Y subunit A-10)
- NF-YA16 (nuclear transcription factor Y subunit A-16)
- NF-YA1B (putative CCAAT-binding transcription factor GmNF-YA1b)
- NF-YA02 (nuclear transcription factor Y subunit A-2)
- NF-YA20 (nuclear transcription factor Y subunit A-20)
- NF-YA11 (nuclear transcription factor Y subunit A-11)
- NF-YA08 (nuclear transcription factor Y subunit A-8)
- NF-YA03 (nuclear transcription factor Y subunit A-3)
- NF-YA04 (nuclear transcription factor Y subunit A-4)
- NF-YA15 (nuclear transcription factor Y subunit A-15)
- NF-YA18 (nuclear transcription factor Y subunit A-18)
- NF-YA05 (nuclear transcription factor Y subunit A-5)
- LOC100499754 (putative CCAAT-binding transcription factor)
- NF-YA19 (nuclear transcription factor Y subunit A-19)
- NF-YA09 (nuclear transcription factor Y subunit A-9)
- NF-YA14 (nuclear transcription factor Y subunit A-14)
- NF-YA07 (nuclear transcription factor Y subunit A-7)
